Pentose phosphate pathway in Geobacter daltonii FRC 32
Subsystem of EMBL GEMs Geobacter daltonii FRC 32, a genome-scale metabolic model of Geobacter daltonii FRC 32. It holds 7 reactions and 9 genes.
The model file names no subsystems; reactions are grouped by the subsystem or pathway that their identifiers have in BiGG, VMH, KEGG or MetaCyc, so a group may be only a fragment of its pathway.

reaction | equation | compartment | EC | gene rule | PMID
Ribose-5-phosphate isomerase | Alpha-D-Ribose 5-phosphate <-> D-Ribulose 5-phosphate | cytosol | 5.3.1.6 | WP_012647696.1 | -
Ribulose 5-phosphate 3-epimerase | D-Ribulose 5-phosphate <-> D-Xylulose 5-phosphate | cytosol | 5.1.3.1 | WP_012646181.1 | -
Transketolase | Alpha-D-Ribose 5-phosphate + D-Xylulose 5-phosphate <-> Glyceraldehyde 3-phosphate + Sedoheptulose 7-phosphate | cytosol | 2.2.1.1 | WP_012646092.1 or (WP_012645760.1 and WP_012645761.1) or (WP_012646456.1 and WP_012646457.1) | -
Transaldolase | Glyceraldehyde 3-phosphate + Sedoheptulose 7-phosphate <-> D-Erythrose 4-phosphate + D-Fructose 6-phosphate | cytosol | 2.2.1.2 | WP_012646002.1 | -
Sedoheptulose 1,7-bisphosphate D-glyceraldehyde-3-phosphate-lyase | Sedoheptulose 1,7-bisphosphate <-> Dihydroxyacetone phosphate + D-Erythrose 4-phosphate | cytosol | 4.1.2.13 | - | -
Transketolase | D-Erythrose 4-phosphate + D-Xylulose 5-phosphate <-> D-Fructose 6-phosphate + Glyceraldehyde 3-phosphate | cytosol | 2.2.1.1 | WP_012646092.1 or (WP_012645760.1 and WP_012645761.1) or (WP_012646456.1 and WP_012646457.1) | -
Phosphofructokinase (s7p) | ATP + Sedoheptulose 7-phosphate -> ADP + H+ + Sedoheptulose 1,7-bisphosphate | cytosol | 2.7.1.11 | WP_012648823.1 | -

Genes: WP_012648823.1, WP_012646181.1, WP_012647696.1, WP_012646002.1, WP_012646092.1, WP_012645760.1, WP_012645761.1, WP_012646456.1, WP_012646457.1